Threonine and Lysine Metabolism in Thiothrix disciformis DSM 14473
Subsystem of EMBL GEMs Thiothrix disciformis DSM 14473, a genome-scale metabolic model of Thiothrix disciformis DSM 14473. It holds 12 reactions and 14 genes.
The model file names no subsystems; reactions are grouped by the subsystem or pathway that their identifiers have in BiGG, VMH, KEGG or MetaCyc, so a group may be only a fragment of its pathway.

- L-Aspartate 4-semialdehyde + Nicotinamide adenine dinucleotide phosphate + Phosphate ⇌ 4-Phospho-L-aspartate + H+ + Nicotinamide adenine dinucleotide phosphate - reduced in the cytosol. Aspartate-semialdehyde dehydrogenase (EC 1.2.1.11), encoded by WP_020393914.1 or WP_020395335.1.
- L-Aspartate + ATP ⇌ 4-Phospho-L-aspartate + ADP in the cytosol. Aspartate kinase (EC 2.7.2.4), encoded by WP_020395422.1.
- L-Allo-threonine + Nicotinamide adenine dinucleotide phosphate ⇌ L-2-Amino-3-oxobutanoate + H+ + Nicotinamide adenine dinucleotide phosphate - reduced in the cytosol. L-allo-threonine dehydrogenase (EC 1.1.1.381), encoded by WP_020395667.1.
- L-Aspartate 4-semialdehyde + Pyruvate → 2,3-Dihydrodipicolinate + H+ + 2 H2O in the cytosol. Dihydrodipicolinate synthase, encoded by WP_020397062.1.
- 2,3-Dihydrodipicolinate + H+ + Nicotinamide adenine dinucleotide phosphate - reduced → Nicotinamide adenine dinucleotide phosphate + 2,3,4,5-Tetrahydrodipicolinate in the cytosol. Dihydrodipicolinate reductase (NADPH) (EC 1.3.1.26), encoded by WP_020395194.1 or WP_020396059.1.
- H2O + Succinyl-CoA + 2,3,4,5-Tetrahydrodipicolinate → Coenzyme A + N-Succinyl-2-L-amino-6-oxoheptanedioate in the cytosol. Tetrahydrodipicolinate succinylase (EC 2.3.1.117), encoded by WP_020397027.1.
- 2-Oxoglutarate + N-Succinyl-LL-2,6-diaminoheptanedioate ⇌ L-Glutamate + N-Succinyl-2-L-amino-6-oxoheptanedioate in the cytosol. Succinyldiaminopimelate transaminase (EC 2.6.1.17), encoded by WP_026155021.1.
- ATP + L-Homoserine → ADP + H+ + O-Phospho-L-homoserine in the cytosol. Homoserine kinase (EC 2.7.1.39), encoded by WP_020396903.1.
- H2O + O-Phospho-L-homoserine → Phosphate + L-Threonine in the cytosol. Threonine synthase (EC 4.2.3.1), encoded by WP_020393882.1.
- H2O + N-Succinyl-LL-2,6-diaminoheptanedioate → LL-2,6-Diaminoheptanedioate + Succinate in the cytosol. Succinyl-diaminopimelate desuccinylase (EC 3.5.1.18), encoded by WP_020395017.1.
- LL-2,6-Diaminoheptanedioate ⇌ Meso-2,6-Diaminoheptanedioate in the cytosol. Diaminopimelate epimerase (EC 5.1.1.7), encoded by WP_051062463.1.
- Meso-2,6-Diaminoheptanedioate + H+ → CO2 + L-Lysine in the cytosol. Diaminopimelate decarboxylase (EC 4.1.1.20), encoded by WP_020394138.1.

Genes: WP_020393914.1, WP_020395335.1, WP_020395422.1, WP_020395667.1, WP_020394138.1, WP_051062463.1, WP_020395194.1, WP_020396059.1, WP_020397062.1, WP_020396903.1, WP_020395017.1, WP_026155021.1, WP_020397027.1, WP_020393882.1